One subsystem of AGORA2 Lachnospiraceae nov ERR2221097, a genome-scale metabolic model of Lachnospiraceae nov ERR2221097, version 2.01: 10 reactions and 10 genes.
Reactions are grouped by the subsystem they have in other AGORA2 strains.

1. Amylomaltase (maltotriose), EC 2.4.1.25
   Maltose + maltotriose => D-glucose + Maltotetraose  (cytoplasm)
   Genes: ERR2221097.contigs.RAST.CDS.1625 or ERR2221097.contigs.RAST.CDS.2273
   MetaNetX MNXR94163

2. beta-glucosidase (methyl-alpha-D-glucoside), EC 3.2.1.21
   H2O + alpha-Methyl-D-glucoside <=> D-glucose + methanol  (cytoplasm)
   Genes: ERR2221097.contigs.RAST.CDS.1039 or ERR2221097.contigs.RAST.CDS.2498
   MetaNetX MNXR94312

3. beta-glucosidase, EC 3.2.1.21
   H2O + beta-Methylglucoside <=> D-glucose + methanol  (cytoplasm)
   Genes: ERR2221097.contigs.RAST.CDS.1039 or ERR2221097.contigs.RAST.CDS.2498
   MetaNetX MNXR94313

4. Amylomaltase (maltotetraose), EC 2.4.1.25
   Maltose + Maltotetraose => D-glucose + maltopentaose  (cytoplasm)
   Genes: ERR2221097.contigs.RAST.CDS.1625 or ERR2221097.contigs.RAST.CDS.2273
   MetaNetX MNXR94164

5. Amylomaltase (maltopentaose), EC 2.4.1.25
   Maltose + maltopentaose => D-glucose + Maltohexaose  (cytoplasm)
   Genes: ERR2221097.contigs.RAST.CDS.2273 or ERR2221097.contigs.RAST.CDS.1625
   MetaNetX MNXR94165

6. Amylomaltase (maltohexaose), EC 2.4.1.25
   Maltose + Maltohexaose => D-glucose + maltoheptaose  (cytoplasm)
   Genes: ERR2221097.contigs.RAST.CDS.1625 or ERR2221097.contigs.RAST.CDS.2273
   MetaNetX MNXR94166

7. 1,4-beta-D-Glucan glucohydrolase, EC 3.2.1.21
   cellobiose + H2O => 2 D-glucose  (cytoplasm)
   Genes: ERR2221097.contigs.RAST.CDS.1039 or ERR2221097.contigs.RAST.CDS.2498
   MetaNetX MNXR6106

8. glycogen synthase (ADPGlc), EC 2.4.1.21
   ADP alpha-D-glucoside(2-) => ADP + Glycogen + H+  (cytoplasm)
   Genes: ERR2221097.contigs.RAST.CDS.1 or ERR2221097.contigs.RAST.CDS.1691 or ERR2221097.contigs.RAST.CDS.2253
   MetaNetX MNXR80378

9. glycogen phosphorylase
   Glycogen + phosphate => D-Glucose 1-phosphate  (cytoplasm)
   Genes: ERR2221097.contigs.RAST.CDS.1231 or ERR2221097.contigs.RAST.CDS.889
   MetaNetX MNXR93939

10. maltose O-acetyltransferase, EC 2.3.1.79
   Acetyl-CoA + Maltose <=> Acetyl-maltose + CoA  (cytoplasm)
   Genes: ERR2221097.contigs.RAST.CDS.1654
   MetaNetX MNXR3392

Genes: ERR2221097.contigs.RAST.CDS.1625, ERR2221097.contigs.RAST.CDS.2273, ERR2221097.contigs.RAST.CDS.1039, ERR2221097.contigs.RAST.CDS.2498, ERR2221097.contigs.RAST.CDS.1231, ERR2221097.contigs.RAST.CDS.889, ERR2221097.contigs.RAST.CDS.1, ERR2221097.contigs.RAST.CDS.1691, ERR2221097.contigs.RAST.CDS.2253, ERR2221097.contigs.RAST.CDS.1654

Subsystem: Starch and sucrose metabolism